Organism: Photobacterium aquimaris. Proteins placed by automatic annotation (unreviewed entries).

Sub-pathway: formate from formaldehyde (glutathione route)
Step 1 of 3: S-(hydroxymethyl)glutathione synthase (EC 4.4.1.22). Genes: gfa_1 (PAQU9191_03782, A0A1Y6L4D9), gfa_2 (PAQU9191_03783, A0A1Y6L5B8)
  S-(hydroxymethyl)glutathione = glutathione + formaldehyde [RHEA:22488]

Pathway: formaldehyde degradation (one-carbon metabolism) in Photobacterium aquimaris.
